Nucleotide excision repair - Tamlana sp. s12
KEGG pathway tay03420
Organism: Tamlana sp. s12 (Prokaryotes > Bacteria > Bacteroidota > Tamlana)
Projected from a reference pathway through KEGG orthologs, so not all of it need apply to this organism.
Class: Genetic Information Processing > Replication and repair

Nucleotide excision repair (NER) is a mechanism to recognize and repair bulky DNA damage caused by compounds, environmental carcinogens, and exposure to UV-light. In humans hereditary defects in the NER pathway are linked to at least three diseases: xeroderma pigmentosum (XP), Cockayne syndrome (CS), and trichothiodystrophy (TTD). The repair of damaged DNA involves at least 30 polypeptides within two different sub-pathways of NER known as transcription-coupled repair (TCR-NER) and global genome repair (GGR-NER). TCR refers to the expedited repair of lesions located in the actively transcribed strand of genes by RNA polymerase II (RNAP II). In GGR-NER the first step of damage recognition involves XPC-hHR23B complex together with XPE complex (in prokaryotes, uvrAB complex). The following steps of GGR-NER and TCR-NER are similar.

Genes
  mfd (JJL45_03985): (GenBank) transcription-repair coupling factor [K03723; EC 5.6.2.4]
  uvrA (JJL45_10490): (GenBank) excinuclease ABC subunit UvrA [K03701]
  uvrA (JJL45_11425): (GenBank) excinuclease ABC subunit UvrA [K03701]
  uvrB (JJL45_13310): (GenBank) excinuclease ABC subunit UvrB [K03702]
  uvrC (JJL45_01165): (GenBank) excinuclease ABC subunit UvrC [K03703]
  JJL45_10165: UvrD-helicase domain-containing protein [K03657; EC 5.6.2.4]
  polA (JJL45_01935): (GenBank) DNA polymerase I [K02335; EC 2.7.7.7]
  ligA (JJL45_13045): (GenBank) NAD-dependent DNA ligase LigA [K01972; EC 6.5.1.2]
